Organism: Galdieria sulphuraria
Source: MapMan bin assignment (Mercator4 X4, Ensembl Plants 39)

Genes assigned to this bin (1):
- Gasu_28100 (chromatin remodeling complex / DNA-dep ATPase)

MapMan bin: Chromatin organisation > chromatin remodeling complexes > ATPase core components > Rad54-like group > Rad54 chromatin remodeling factor
Identifier: 12.4.1.3.1
Parent bin: Chromatin organisation > chromatin remodeling complexes > ATPase core components > Rad54-like group
